A pathway in Rattus norvegicus.

How the pathway is wired (the order is not curated; it follows the arrows of the diagram):
1. Low AMP/ATP (BMP8A, Nicotine, 3,3',5'-Triiodothyronine, Estradiol-17beta, Gcg, BMP8B) inhibits Hypothalamic AMPK (Prkag2, Prkag3, Prkaa1, Prkaa2, Prkab1, Prkab2, Prkag1) (dashed line)
2. Hypothalamic AMPK (Prkag2, Prkag3, Prkaa1, Prkaa2, Prkab1, Prkab2, Prkag1) inhibits L-noradrenaline (dashed line)
3. L-noradrenaline binds (Adcy1, Adcy2, Adcy3, Adcy5, Adcy6, Adcy7, Adcy8, Adcy9, Adcy4, Adcy10)
4. (Adcy1, Adcy2, Adcy3, Adcy5, Adcy6, Adcy7, Adcy8, Adcy9, Adcy4, Adcy10) leads to cAMP [brown or beige adipocyte]
5. cAMP [brown or beige adipocyte] leads to (Prkaca, Prkacb, PRKACG)
6. (Prkaca, Prkacb, PRKACG) leads to Plin1 {P} [brown or beige adipocyte]
7. (Prkaca, Prkacb, PRKACG) leads to Lipe {P} [brown or beige adipocyte]
8. (Prkaca, Prkacb, PRKACG) leads to Map3k5 {P} [brown or beige adipocyte]
9. (Prkaca, Prkacb, PRKACG) leads to (CREB3, Creb1, Creb3l4, Creb3l2, Creb3l3, Creb3l1, Creb5)
10. (Prkaca, Prkacb, PRKACG) leads to (Kdm3b, Kdm3a)
11. Plin1 {P} [brown or beige adipocyte] leads to Lipe {P} [brown or beige adipocyte] (dashed line)
12. Map3k5 {P} [brown or beige adipocyte] leads to Map2k3 {P} [brown or beige adipocyte]
13. Map2k3 {P} [brown or beige adipocyte] leads to (Mapk14 {P}, Mapk11 {P}, Mapk13 {P}, Mapk12 {P})
14. (Mapk14 {P}, Mapk11 {P}, Mapk13 {P}, Mapk12 {P}) leads to Atf2 [nucleus]
15. (Mapk14 {P}, Mapk11 {P}, Mapk13 {P}, Mapk12 {P}) leads to Ppargc1a [nucleus]
16. Atf2 [nucleus] -> Fgf21 [nucleus] (transcription/translation)
17. Atf2 [nucleus] -> Ppargc1a [nucleus] (transcription/translation)
18. Atf2 [nucleus] -> Ucp1 [nucleus] (transcription/translation)
19. Atf2 [nucleus] -> Prdm16:Zfp516:Kdm1a complex (transcription/translation)
20. Fgf21 [nucleus] leads to Fgf21 (dashed line)
21. Fgf21 binds FGFR1
22. Ucp1 [nucleus] leads to Ucp1 [mitochondria] (dashed line)
23. Ucp1 [mitochondria] leads to Heat [mitochondria]
24. Prdm16:Zfp516:Kdm1a complex -> Ucp1 [nucleus] (transcription/translation)
25. (CREB3, Creb1, Creb3l4, Creb3l2, Creb3l3, Creb3l1, Creb5) -> Arid1b:Pparg:Actl6b:Actb:Smarca2:Smarca4:Smarcb1:Smarcc1:Smarcc2:Smarcd1:Smarcd2:Smarcd3:SMARCE1:Actg1:Dpf3:Dpf1:Arid1a:Actl6a complex (transcription/translation)
26. (CREB3, Creb1, Creb3l4, Creb3l2, Creb3l3, Creb3l1, Creb5) -> Prdm16:Zfp516:Kdm1a complex (transcription/translation)
27. Arid1b:Pparg:Actl6b:Actb:Smarca2:Smarca4:Smarcb1:Smarcc1:Smarcc2:Smarcd1:Smarcd2:Smarcd3:SMARCE1:Actg1:Dpf3:Dpf1:Arid1a:Actl6a complex -> Ucp1 [nucleus] (transcription/translation)
28. (Kdm3b, Kdm3a) -- Arid1b:Pparg:Actl6b:Actb:Smarca2:Smarca4:Smarcb1:Smarcc1:Smarcc2:Smarcd1:Smarcd2:Smarcd3:SMARCE1:Actg1:Dpf3:Dpf1:Arid1a:Actl6a complex
29. Cold overfeeding leads to Hypothalamus (dashed line)
30. Hypothalamus leads to Sympathetic nervous system (dashed line)
31. Sympathetic nervous system leads to L-noradrenaline (dashed line)
32. (2-Arachidonoylglycerol, Arachidonylethanolamide, Endocannabinoids) binds Cnr1
33. Cnr1 inhibits (Adcy1, Adcy2, Adcy3, Adcy5, Adcy6, Adcy7, Adcy8, Adcy9, Adcy4, Adcy10)
34. (ANP, BNP) binds Npr1
35. Npr1 leads to cGMP [brown or beige adipocyte]
36. cGMP [brown or beige adipocyte] leads to (AABR07006724.1 (Prkg1), Prkg2)
37. (AABR07006724.1 (Prkg1), Prkg2) leads to Plin1 {P} [brown or beige adipocyte]
38. (AABR07006724.1 (Prkg1), Prkg2) leads to Lipe {P} [brown or beige adipocyte]
39. (AABR07006724.1 (Prkg1), Prkg2) leads to (Mapk14 {P}, Mapk11 {P}, Mapk13 {P}, Mapk12 {P})
40. Adrb3 leads to Gnas [brown or beige adipocyte]
41. Gnas [brown or beige adipocyte] leads to (Adcy1, Adcy2, Adcy3, Adcy5, Adcy6, Adcy7, Adcy8, Adcy9, Adcy4, Adcy10)
42. (Klb, FGFR1) leads to Frs2
43. Frs2 leads to Grb2 [brown or beige adipocyte]
44. Grb2 [brown or beige adipocyte] leads to (Sos1, Sos2)
45. (Sos1, Sos2) leads to (AABR07039356.1 (Hrasl1), KRAS, Nras)
46. (AABR07039356.1 (Hrasl1), KRAS, Nras) leads to (Rps6ka1, Rps6ka6, Rps6ka2, Rps6ka3) (dashed line)
47. (Rps6ka1, Rps6ka6, Rps6ka2, Rps6ka3) inhibits (Tsc1 {P}, Tsc2 {P})
48. (Tsc1 {P}, Tsc2 {P}) inhibits Rheb [brown or beige adipocyte]
49. Rheb [brown or beige adipocyte] leads to mTORC1 (Rptor, Mtor, Mlst8, Akt1s1)
50. mTORC1 (Rptor, Mtor, Mlst8, Akt1s1) leads to (Rps6kb1 {P}, Rps6kb2 {P})
51. (Rps6kb1 {P}, Rps6kb2 {P}) leads to RPS6 {P} [brown or beige adipocyte]
52. RPS6 {P} [brown or beige adipocyte] -> Fgf21 [nucleus] (transcription/translation)
53. RPS6 {P} [brown or beige adipocyte] -> Ucp1 [nucleus] (transcription/translation)
54. TG [brown or beige adipocyte] leads to DG [brown or beige adipocyte] (catalysed by Pnpla2 [brown or beige adipocyte]; dashed line)
55. DG [brown or beige adipocyte] leads to MG [brown or beige adipocyte] (catalysed by Lipe {P} [brown or beige adipocyte]; dashed line)
56. MG [brown or beige adipocyte] leads to Glycerol [brown or beige adipocyte] (catalysed by Mgll [brown or beige adipocyte]; dashed line)
57. MG [brown or beige adipocyte] leads to Fatty acid [mitochondria] (dashed line)
58. MG [brown or beige adipocyte] leads to Fatty acid [brown or beige adipocyte] (dashed line)
59. Fatty acid [mitochondria] leads to Ucp1 [mitochondria]
60. Fatty acid [brown or beige adipocyte] leads to Acyl-CoA [brown or beige adipocyte] (catalysed by (Acsl1, Acsl3, Acsl4, Acsl5, Acsl6); dashed line)
61. Acyl-CoA [brown or beige adipocyte] leads to Coenzyme A [brown or beige adipocyte] (catalysed by (Cpt1a, Cpt1b, Cpt1c); dashed line)
62. Akt1s1 [brown or beige adipocyte] inhibits Rptor [brown or beige adipocyte]
63. Sirt6 [nucleus] -> Ppargc1a [nucleus] (transcription/translation)
64. Coenzyme A [mitochondria] -- Cpt2 [mitochondria]
65. Cpt2 [mitochondria] leads to Carnitine [mitochondria] (dashed line)
66. Cpt2 [mitochondria] leads to Acyl-CoA [mitochondria] (dashed line)
67. Carnitine [mitochondria] leads to Carnitine [mitochondria] (catalysed by (Slc25a20, Slc25a29); dashed line)
68. Carnitine [mitochondria] leads to Acylcarnitine [mitochondria] (catalysed by (Slc25a20, Slc25a29); dashed line)
69. Acylcarnitine [mitochondria] leads to Acylcarnitine [mitochondria] (catalysed by (Slc25a20, Slc25a29); dashed line)
70. Acylcarnitine [mitochondria] -- Cpt2 [mitochondria]
71. Acyl-CoA [mitochondria] leads to Acetyl-CoA [mitochondria] (dashed line)
72. Acetyl-CoA [mitochondria] leads to [TCA cycle] [mitochondria] (dashed line)
73. [TCA cycle] [mitochondria] leads to (NADH, FADH2) (dashed line)
74. (NADH, FADH2) leads to Complexes I II III IV [mitochondria] (dashed line)
75. Complexes I II III IV [mitochondria] leads to H⁺ [brown or beige adipocyte] (dashed line)
76. H⁺ [brown or beige adipocyte] leads to H⁺ [brown or beige adipocyte] (dashed line)
77. H⁺ [brown or beige adipocyte] leads to H⁺ [mitochondria] (catalysed by Ucp1 [mitochondria]; dashed line)
78. H⁺ [brown or beige adipocyte] leads to H⁺ [mitochondria] (catalysed by ATPase [mitochondria]; dashed line)
79. ADP [mitochondria] leads to ATP [mitochondria] (catalysed by ATPase [mitochondria]; dashed line)

Also drawn, without a connecting line: H⁺ [mitochondria]

Members (107): Bmp8a, Prdm16, Plin1, Slc25a20, Rheb, Rptor, Zfp516, Fgf21, Kdm3b, Grb2, Ppargc1a, Prkag2, Prkg1, Rps6ka1, Cpt1a, Frs2, Arid1b, Tsc1, Pnpla2, Rps6kb1, Creb3, Ucp1, Rps6ka6, Mgll, Adrb3, Prkag3, Kdm1a, Map3k5, Slc25a29, Atf2, Pparg, Acsl1, Sirt6, Gnas, Hrasl1, Cpt2, Prkaca, Rps6ka2, Actl6b, Rps6, Rps6ka3, Gcg, Adcy1, Adcy2, Adcy3, Adcy5, Adcy6, Adcy7, Adcy8, Adcy9, Adcy4, Adcy10, Cnr1, Npr1, Klb, FGFR1, Sos1, Sos2, Kras, Nras, Tsc2, Mtor, Mlst8, Akt1s1, Rps6kb2, Prkg2, Lipe, Prkacb, Map2k3, Mapk14, Mapk11, Mapk13, Mapk12, Creb1, Creb3l4, Creb3l2, Creb3l3, Creb3l1, Creb5, Kdm3a, Actb, Smarca2, Smarca4, Smarcb1, Smarcc1, Smarcc2, Smarcd1, Smarcd2, Smarcd3, SMARCE1, Actg1, Dpf3, Dpf1, Arid1a, Actl6a, Acsl3, Acsl4, Acsl5, Acsl6, Cpt1b, Cpt1c, Prkaa1, Prkaa2, Prkab1, Prkab2, Prkag1, Bmp8b

Compounds: ADP (CHEBI:16761), 2-Arachidonoylglycerol (CHEBI:52392), Glycerol (CHEBI:17754), cAMP (CHEBI:17489), Coenzyme A (CHEBI:15346), NADH (CHEBI:16908), Carnitine (CHEBI:3424), Nicotine (CHEBI:17688), Acyl-CoA (CHEBI:17984), MG (CHEBI:35759), Arachidonylethanolamide (CHEBI:2700), Acylcarnitine (CHEBI:75659), H⁺ (CHEBI:15378), Acetyl-CoA (HMDB0001206), 3,3',5'-Triiodothyronine (CHEBI:11684), TG (CHEBI:75844), cGMP (CHEBI:16356), Estradiol-17beta (CHEBI:16469), FADH2 (CHEBI:17877), ANP (CHEBI:80233), DG (CHEBI:18035), L-noradrenaline (CHEBI:18357), Fatty acid (CHEBI:35366), BNP (CHEBI:80234), ATP (CHEBI:15422), Endocannabinoids (Wikidata Q55282178)

This is the pathway: Thermogenesis
Organism: Rattus norvegicus. WikiPathways WP4321.
This pathway was inferred from Homo sapiens pathway WP4321.gpml (WP4321_r140659) with a 95.0% conversion rate.
Classified as: brown fat cell; electron transport chain pathway; beige adipocyte

Thermogenesis is an essential process of heat production in warm-blooded animals and some plants.

Linked pathways: Regulation of lipolysis in adipocyte; TCA cycle; Electron transport chain; mTOR signaling pathway; cAMP signaling pathway; MAPK signaling pathway; Oxidative phosphorylation
Diagram labels: Lipid droplet; Secreted; Nucleus; Brown or beige adipocyte